XMP biosynthesis via de novo pathway in Ornithinibacillus halophilus

Class: Purine metabolism. Proteins placed by automatic annotation (unreviewed entries).

Sub-pathway: XMP from IMP
Step 1 of 1: IMP dehydrogenase (EC 1.1.1.205). Genes: guaB (SAMN05216225_10665, A0A1M5MVP5)
  IMP + NAD(+) + H2O = XMP + NADH + H(+) [RHEA:11708]
